Gluconeogenesis in Blastocystis sp. ATCC 50177/Nand II

Class: Carbohydrate biosynthesis. Proteins placed by automatic annotation (unreviewed entries).

Member: triose-phosphate isomerase (EC 5.3.1.1). Genes: AV274_4985 (A0A196S8D5), AV274_4302 (A0A196SCA0)
  D-glyceraldehyde 3-phosphate = dihydroxyacetone phosphate [RHEA:18585]
Member: phosphoenolpyruvate carboxykinase (ATP) (EC 4.1.1.49). Genes: AV274_5761 (A0A196S872), AV274_4701 (A0A196SC59), AV274_1889 (A0A196SH55), AV274_0414 (A0A196SLD2)
  oxaloacetate + ATP = phosphoenolpyruvate + ADP + CO2 [RHEA:18617]
